Organism: Zea mays
Source: MapMan bin assignment (MapMan store resource 537)

Alpha-beta-Tubulin heterodimer (12):
LOC542395, LOC542582, LOC542248, LOC100037751, LOC542416, LOC542417, LOC100273658, LOC100382290, LOC542239, LOC100383576, Zm00001d048065, LOC100381303

Microtubule Tubulin heterodimer formation (23):
LOC100191214, LOC100191747, LOC100193469, LOC100273012, LOC100274060, LOC100277574, LOC100278461, LOC100279786, LOC100304368, LOC100381487, LOC100381625, LOC100383327, LOC100501140, LOC103625745, LOC103629863, LOC103632036, LOC103641966, LOC103644263, LOC542424, LOC542436, LOC542639, Zm00001d015693, Zm00001d020664

Kinesin microtubule-based motor protein activities (69):
- LOC103632344 (kinesin-like protein KIN-4A)
- LOC103627062 (kinesin-like protein KIN-14D)
- LOC100278444 (uncharacterized LOC100278444)
- LOC100381510 (Kinesin KP1)
- LOC103633079 (uncharacterized LOC103633079)
- LOC103633476 (kinesin-like protein KIN-12E)
- LOC100194298 (P-loop nucleoside triphosphate hydrolase superfamily protein with CH (Calponin Homology) domain)
- LOC100193748 (Kinesin-like protein KIN-5D)
- LOC100278551 (Kinesin-like protein KIN-7N)
- LOC100383902 (uncharacterized LOC100383902)
- LOC100126902 (kinesin-like protein 2)
- LOC103652124 (kinesin-like protein KIN-12F)
- LOC103627710 (kinesin-like protein KIN-4C)
- LOC103635484 (kinesin-like protein KIN-13A)
- LOC100272566 (uncharacterized LOC100272566)
- LOC100191898 (uncharacterized LOC100191898)
- LOC103626104 (kinesin-like protein KIN-7K, chloroplastic)
- LOC103652735 (kinesin-like protein KIN-14O)
- LOC103635760 (kinesin-like protein KIN-10C)
- LOC100302578 (ATP binding protein)
- LOC103655001 (kinesin-like protein KIN-6)
- LOC100381956 (uncharacterized LOC100381956)
- LOC103630746 (kinesin-like protein KIN-14E)
- LOC103646439 (kinesin-like protein KIN-7E, chloroplastic)
- LOC541861 (kinesin-like protein KIN-5C)
- LOC100285120 (kinesin-4)
- LOC100384084 (uncharacterized LOC100384084)
- LOC100193929 (uncharacterized LOC100193929)
- LOC100280432 (uncharacterized LOC100280432)
- LOC100857078 (kinesin-like protein KIN-7D, chloroplastic)
- LOC103646141 (kinesin-like protein KIN-7F)
- LOC100501407 (kinesin-like protein KIN-UB)
- LOC103643373 (kinesin-like protein KIN-7K, chloroplastic)
- LOC103642170 (kinesin-like protein KIN-14I)
- LOC541860 (kinesin-related protein 6)
- LOC541863 (kinesin-related protein11)
- LOC103645796 (kinesin-like protein KIN-14I)
- LOC103650262 (kinesin-like protein KIN-14R)
- Zm00001d020516
- LOC541857 (kinesin-like protein 3)
- LOC100280257 (uncharacterized LOC100280257)
- LOC100382371 (uncharacterized LOC100382371)
- LOC541865 (kinesin-related protein16)
- LOC103649672 (kinesin-like protein KIN-14A)
- LOC103628977 (kinesin-like protein KIN-1)
- LOC100384406 (uncharacterized LOC100384406)
- LOC103637908 (kinesin-like protein KIN-7D, chloroplastic)
- LOC103651216 (kinesin-like protein KIN-14C)
- LOC103638112 (kinesin-like protein KIN-UB)
- LOC100273492 (P-loop containing nucleoside triphosphate hydrolase superfamily protein)
- LOC542638 (kinesin-related protein13)
- LOC103631734 (kinesin-like protein KIN-UA)
- LOC100272304 (uncharacterized LOC100272304)
- LOC100285143 (ATP binding protein)
- LOC103641885 (uncharacterized LOC103641885)
- LOC100304245 (Kinesin-like protein KIN-7G)
- LOC100193412 (uncharacterized LOC100193412)
- LOC541858 (kinesin-related protein 4)
- Zm00001d045761
- LOC103634473 (125 kDa kinesin-related protein)
- Zm00001d047980
- LOC103644012 (kinesin-like protein KIN-12G)
- LOC100502013 (uncharacterized LOC100502013)
- LOC103639240 (kinesin-like protein KIN-14F)
- LOC103627713 (kinesin-like protein KIN-4C)
- LOC606399 (kinesin-related protein 1)
- LOC103648200 (uncharacterized LOC103648200)
- LOC103625706 (kinesin-like protein KIN-12G)
- LOC541859 (kinesin-related protein 5)

Microtubule dynamics (47):
LOC100191142, LOC100191399, LOC100192097, LOC100193571, LOC100193912, LOC100272391, LOC100272884, LOC100273527, LOC100273800, LOC100275431, LOC100279501, LOC100279842, LOC100281623, LOC100282106, LOC100282235, LOC100282364, LOC100282810, LOC100283540, LOC100283624, LOC100283729, LOC100283951, LOC100284611, LOC100285787, LOC100304261, LOC100381895,
LOC100381944, LOC100382194, LOC100383401, LOC100383525, LOC100501637, LOC103626692, LOC103628051, LOC103630759, LOC103631604, LOC103631794, LOC103633238, LOC103647707, LOC103647714, LOC103654555, LOC109943164, Zm00001d005531, Zm00001d006222, Zm00001d017634, Zm00001d019616, Zm00001d032126, Zm00001d040772, Zm00001d040773

MapMan bin: Cytoskeleton organisation > microtubular network
Identifier: 20.1
Parent bin: Cytoskeleton organisation
Child terms with annotated genes: Cytoskeleton organisation > microtubular network > alpha-beta-Tubulin heterodimer (12); Cytoskeleton organisation > microtubular network > microtubule Tubulin heterodimer formation (23); Cytoskeleton organisation > microtubular network > Kinesin microtubule-based motor protein activities (69); Cytoskeleton organisation > microtubular network > microtubule dynamics (47)
